Organism: Nocardiopsis aegyptia. Proteins placed by automatic annotation (unreviewed entries).

Member: cytochrome-c oxidase (EC 7.1.1.9). Genes: HNR10_005089 (A0A7Z0ES09), HNR10_004868 (A0A7Z0ESA6)
  4 Fe(II)-[cytochrome c] + O2 + 8 H(+)(in) = 4 Fe(III)-[cytochrome c] + 2 H2O + 4 H(+)(out) [RHEA:11436]

Pathway: oxidative phosphorylation (energy metabolism) in Nocardiopsis aegyptia.
